Peroxisomal fatty acid beta-oxidation in Hemisphaericaspora subhashii

Class: Lipid metabolism. Proteins placed by automatic annotation (unreviewed entries).

Member: acyl-CoA oxidase (EC 1.3.3.6). Genes: J8A68_002307 (A0A8J5QDL1), J8A68_002305 (A0A8J5QJD9)
  a 2,3-saturated acyl-CoA + O2 = a (2E)-enoyl-CoA + H2O2 [RHEA:38959]
